Organism: Litorivivens lipolytica. Proteins placed by automatic annotation (unreviewed entries).

Member: UDP-glucose 4-epimerase (EC 5.1.3.2). Genes: FHR99_002697 (A0A7W4Z6L9)
  UDP-alpha-D-glucose = UDP-alpha-D-galactose [RHEA:22168]

Pathway: galactose metabolism (carbohydrate metabolism) in Litorivivens lipolytica.
